IMP biosynthesis via de novo pathway in Pleomassaria siparia CBS 279.74

Class: Purine metabolism. Proteins placed by automatic annotation (unreviewed entries).

Sub-pathway: 5-amino-1-(5-phospho-D-ribosyl)imidazole from N(2)-formyl-N(1)-(5-phospho-D-ribosyl)glycinamide
Step 1 of 2: phosphoribosylformylglycinamidine synthase (EC 6.3.5.3). Genes: K504DRAFT_463486 (A0A6G1JSY1)
  N(2)-formyl-N(1)-(5-phospho-beta-D-ribosyl)glycinamide + L-glutamine + ATP + H2O = 2-formamido-N(1)-(5-O-phospho-beta-D-ribosyl)acetamidine + L-glutamate + ADP + phosphate + H(+) [RHEA:17129]
Step 2 of 2: phosphoribosylformylglycinamidine cyclo-ligase (EC 6.3.3.1). Genes: K504DRAFT_368317 (A0A6G1KRG1)
  2-formamido-N(1)-(5-O-phospho-beta-D-ribosyl)acetamidine + ATP = 5-amino-1-(5-phospho-beta-D-ribosyl)imidazole + ADP + phosphate + H(+) [RHEA:23032]

Sub-pathway: 5-amino-1-(5-phospho-D-ribosyl)imidazole-4-carboxylate from 5-amino-1-(5-phospho-D-ribosyl)imidazole (carboxylase route)
Step 1 of 1: phosphoribosylaminoimidazole carboxylase (EC 4.1.1.21). Genes: K504DRAFT_465119 (A0A6G1KFE7)
  5-amino-1-(5-phospho-D-ribosyl)imidazole-4-carboxylate + H(+) = 5-amino-1-(5-phospho-beta-D-ribosyl)imidazole + CO2 [RHEA:10792]

Not placed at a step:
Member: homoserine kinase (EC 2.7.1.39). Genes: K504DRAFT_381598 (A0A6G1K529)
  L-homoserine + ATP = O-phospho-L-homoserine + ADP + H(+) [RHEA:13985]
Other members. Genes: K504DRAFT_463025 (A0A6G1JUJ1), K504DRAFT_454183 (A0A6G1KEB2), K504DRAFT_372031 (A0A6G1KGS0)
